EMBL GEMs Rhodoferax saidenbachensis DSM 22694: Membrane Lipid Metabolism
Organism: Rhodoferax saidenbachensis DSM 22694
53 reactions and 39 genes.
The model file names no subsystems; reactions are grouped by the subsystem or pathway that their identifiers have in BiGG, VMH, KEGG or MetaCyc, so a group may be only a fragment of its pathway.

reaction | equation | compartment | EC | gene rule | PMID
ACOAD1f: Acyl-CoA dehydrogenase (butanoyl-CoA) | Butanoyl-CoA + FAD ⇌ Crotonoyl-CoA + FADH2 | cytosol | 1.3.99.3 | WP_029705380.1 or WP_029705395.1 or WP_029705668.1 or WP_029706200.1 or WP_029707135.1 or WP_029707136.1 or WP_029707243.1 or WP_029707448.1 or WP_029709654.1 | -
ECOAH1: 3-hydroxyacyl-CoA dehydratase (3-hydroxybutanoyl-CoA) | (S)-3-Hydroxybutanoyl-CoA ⇌ Crotonoyl-CoA + H2O | cytosol | 4.2.1.55 | WP_029705384.1 or WP_029705666.1 or WP_029707462.1 or WP_029707967.1 or WP_029708513.1 or WP_029709398.1 | -
ACOAD2f: Acyl-CoA dehydrogenase (hexanoyl-CoA) | FAD + Hexanoyl-CoA (n-C6:0CoA) ⇌ FADH2 + Trans-Hex-2-enoyl-CoA | cytosol | 1.3.99.3 | WP_029705380.1 or WP_029705395.1 or WP_029705668.1 or WP_029706200.1 or WP_029707135.1 or WP_029707136.1 or WP_029707243.1 or WP_029707448.1 or WP_029709654.1 | -
ECOAH2: 3-hydroxyacyl-CoA dehydratase (3-hydroxyhexanoyl-CoA) | (S)-3-Hydroxyhexanoyl-CoA ⇌ H2O + Trans-Hex-2-enoyl-CoA | cytosol | 4.2.1.74 | WP_029705384.1 or WP_029705666.1 or WP_029707856.1 or WP_029707967.1 or WP_029708513.1 or WP_029709398.1 | -
ACOAD3f: Acyl-CoA dehydrogenase (octanoyl-CoA) | FAD + Octanoyl-CoA (n-C8:0CoA) ⇌ FADH2 + Trans-Oct-2-enoyl-CoA | cytosol | 1.3.99.3 | WP_029705380.1 or WP_029705395.1 or WP_029705668.1 or WP_029707135.1 or WP_029707136.1 or WP_029707243.1 or WP_029707448.1 or WP_029709654.1 | -
ECOAH3: 3-hydroxyacyl-CoA dehydratase (3-hydroxyoctanoyl-CoA) | (S)-3-Hydroxyoctanoyl-CoA ⇌ H2O + Trans-Oct-2-enoyl-CoA | cytosol | 4.2.1.74 | WP_029705384.1 or WP_029705666.1 or WP_029707856.1 or WP_029707967.1 or WP_029708513.1 or WP_029709398.1 | -
ACOAD5f: Acyl-CoA dehydrogenase (dodecanoyl-CoA) | Dodecanoyl-CoA (n-C12:0CoA) + FAD → Trans-Dodec-2-enoyl-CoA + FADH2 | cytosol | 1.3.99.3 | WP_029705380.1 or WP_029705395.1 or WP_029705668.1 or WP_029707135.1 or WP_029707136.1 or WP_029707243.1 or WP_029707448.1 or WP_029709654.1 | -
ECOAH5: 3-hydroxyacyl-CoA dehydratase (3-hydroxydodecanoyl-CoA) | (S)-3-Hydroxydodecanoyl-CoA ⇌ Trans-Dodec-2-enoyl-CoA + H2O | cytosol | 4.2.1.74 | WP_029705384.1 or WP_029705666.1 or WP_029707967.1 or WP_029708513.1 or WP_029709398.1 | -
ACOAD6f: Acyl-CoA dehydrogenase (tetradecanoyl-CoA) | FAD + Tetradecanoyl-CoA (n-C14:0CoA) ⇌ FADH2 + Trans-Tetradec-2-enoyl-CoA | cytosol | 1.3.99.3 | WP_029705380.1 or WP_029705395.1 or WP_029705668.1 or WP_029707135.1 or WP_029707136.1 or WP_029707243.1 or WP_029707448.1 or WP_029709654.1 | -
CTECOAI6: 3-cis-2-trans-enoyl-CoA isomerase | Tetradecenoyl-CoA (n-C14:1CoA) ⇌ Trans-Tetradec-2-enoyl-CoA | cytosol | 5.3.3.8 | WP_029705666.1 or WP_029707967.1 or WP_029709398.1 or WP_051392076.1 | -
ECOAH6: 3-hydroxyacyl-CoA dehydratase (3-hydroxytetradecanoyl-CoA) | (S)-3-Hydroxytetradecanoyl-CoA ⇌ H2O + Trans-Tetradec-2-enoyl-CoA | cytosol | 4.2.1.74 | WP_029705384.1 or WP_029705666.1 or WP_029707856.1 or WP_029707967.1 or WP_029708513.1 or WP_029709398.1 | -
ACOAD8f: Acyl-CoA dehydrogenase (octadecanoyl-CoA) | FAD + Stearoyl-CoA (n-C18:0CoA) ⇌ FADH2 + Trans-Octadec-2-enoyl-CoA | cytosol | - | WP_029705380.1 or WP_029705395.1 or WP_029705668.1 or WP_029707135.1 or WP_029707136.1 or WP_029707243.1 or WP_029707448.1 or WP_029709654.1 | -
CTECOAI8: 3-cis-2-trans-enoyl-CoA isomerase | Octadecenoyl-CoA (n-C18:1CoA) ⇌ Trans-Octadec-2-enoyl-CoA | cytosol | 5.3.3.8 | WP_029705666.1 or WP_029707967.1 or WP_029709398.1 or WP_051392076.1 | -
ECOAH8: 3-hydroxyacyl-CoA dehydratase (3-hydroxyoctadecanoyl-CoA) | (S)-3-Hydroxyoctadecanoyl-CoA ⇌ H2O + Trans-Octadec-2-enoyl-CoA | cytosol | 4.2.1.134 | WP_029705666.1 or WP_029707967.1 or WP_029709398.1 | -
CTECOAI7: 3-cis-2-trans-enoyl-CoA isomerase | Hexadecenoyl-CoA (n-C16:1CoA) ⇌ Trans-Hexadec-2-enoyl-CoA | cytosol | 5.3.3.8 | WP_029705666.1 or WP_029707967.1 or WP_029709398.1 or WP_051392076.1 | -
ACOAD7f: Acyl-CoA dehydrogenase (hexadecanoyl-CoA) | FAD + Palmitoyl-CoA (n-C16:0CoA) ⇌ FADH2 + Trans-Hexadec-2-enoyl-CoA | cytosol | 1.3.99.3 | WP_029705380.1 or WP_029705395.1 or WP_029705668.1 or WP_029707135.1 or WP_029707136.1 or WP_029707243.1 or WP_029707448.1 or WP_029709654.1 | -
ECOAH7: 3-hydroxyacyl-CoA dehydratase (3-hydroxyhexadecanoyl-CoA) | (S)-3-Hydroxyhexadecanoyl-CoA ⇌ H2O + Trans-Hexadec-2-enoyl-CoA | cytosol | 4.2.1.74 | WP_029705384.1 or WP_029705666.1 or WP_029707856.1 or WP_029707967.1 or WP_029708513.1 or WP_029709398.1 | -
HACD8i: 3-hydroxyacyl-CoA dehydrogenase (3-oxooctadecanoyl-CoA) | (S)-3-Hydroxyoctadecanoyl-CoA + NAD+ → 3-Oxooctadecanoyl-CoA + H+ + NADH | cytosol | 1.1.1.35 | WP_051392076.1 | -
ACACT8r: Acetyl-CoA acyltransferase (hexadecanoyl-CoA), (r) | 3-Oxooctadecanoyl-CoA + CoA ⇌ Acetyl-CoA + Palmitoyl-CoA (n-C16:0CoA) | cytosol | - | WP_029706921.1 or WP_029707016.1 or WP_029707489.1 | -
ACACT1r: Acetyl-CoA C-acetyltransferase | 2 Acetyl-CoA ⇌ Acetoacetyl-CoA + CoA | cytosol | 2.3.1.9 | WP_029705386.1 or WP_029705680.1 or WP_029706921.1 or WP_029707016.1 or WP_029707459.1 or WP_029707489.1 or WP_029707634.1 | -
HACD1: 3-hydroxyacyl-CoA dehydrogenase (acetoacetyl-CoA) | Acetoacetyl-CoA + H+ + NADH ⇌ (S)-3-Hydroxybutanoyl-CoA + NAD+ | cytosol | 1.1.1.35 | WP_029705384.1 | -
HACD1i: 3-hydroxyacyl-CoA dehydrogenase (acetoacetyl-CoA) | (S)-3-Hydroxybutanoyl-CoA + NAD+ → Acetoacetyl-CoA + H+ + NADH | cytosol | 1.1.1.35 | WP_029705899.1 or WP_029707462.1 or WP_051392076.1 | -
KAT1: 3-ketoacyl-CoA thiolase | Acetoacetyl-CoA + CoA → 2 Acetyl-CoA | cytosol | 2.3.1.9 | WP_029706197.1 or WP_029707489.1 | -
ACACT2r: Acetyl-CoA C-acyltransferase (butanoyl-CoA) (r) | Acetyl-CoA + Butanoyl-CoA ⇌ 3-Oxohexanoyl-CoA + CoA | cytosol | 2.3.1.9 | WP_029705386.1 or WP_029706921.1 or WP_029707016.1 or WP_029707489.1 | -
HACD2: 3-hydroxyacyl-CoA dehydrogenase (3-oxohexanoyl-CoA) | 3-Oxohexanoyl-CoA + H+ + NADH ⇌ (S)-3-Hydroxyhexanoyl-CoA + NAD+ | cytosol | 1.1.1.35 | WP_029705384.1 | -
HACD2i: 3-hydroxyacyl-CoA dehydrogenase (3-oxohexanoyl-CoA) | (S)-3-Hydroxyhexanoyl-CoA + NAD+ → 3-Oxohexanoyl-CoA + H+ + NADH | cytosol | 1.1.1.35 | WP_029705899.1 or WP_051392076.1 | -
ACACT3r: Acetyl-CoA C-acyltransferase (hexanoyl-CoA) (r) | Acetyl-CoA + Hexanoyl-CoA (n-C6:0CoA) ⇌ 3-Oxooctanoyl-CoA + CoA | cytosol | 2.3.1.9 | WP_029705386.1 or WP_029706921.1 or WP_029707016.1 or WP_029707489.1 | -
HACD3: 3-hydroxyacyl-CoA dehydrogenase (3-oxooctanoyl-CoA) | 3-Oxooctanoyl-CoA + H+ + NADH ⇌ (S)-3-Hydroxyoctanoyl-CoA + NAD+ | cytosol | 1.1.1.35 | WP_029705384.1 | -
HACD3i: 3-hydroxyacyl-CoA dehydrogenase (3-oxooctanoyl-CoA) | (S)-3-Hydroxyoctanoyl-CoA + NAD+ → 3-Oxooctanoyl-CoA + H+ + NADH | cytosol | 1.1.1.35 | WP_029705899.1 or WP_051392076.1 | -
ACACT4r: Acetyl-CoA C-acyltransferase (octanoyl-CoA) (r) | Acetyl-CoA + Octanoyl-CoA (n-C8:0CoA) ⇌ 3-Oxodecanoyl-CoA + CoA | cytosol | 2.3.1.9 | WP_029705386.1 or WP_029706921.1 or WP_029707016.1 or WP_029707489.1 | -
HACD4: 3-hydroxyacyl-CoA dehydrogenase (3-oxodecanoyl-CoA) | 3-Oxodecanoyl-CoA + H+ + NADH ⇌ (S)-3-Hydroxydecanoyl-CoA + NAD+ | cytosol | 1.1.1.35 | WP_029705384.1 | -
ECOAH4: 3-hydroxyacyl-CoA dehydratase (3-hydroxydecanoyl-CoA) | (S)-3-Hydroxydecanoyl-CoA ⇌ Trans-Dec-2-enoyl-CoA + H2O | cytosol | 4.2.1.74 | WP_029705384.1 or WP_029705666.1 or WP_029707856.1 or WP_029707967.1 or WP_029708513.1 or WP_029709398.1 | -
ACOAD4f: Acyl-CoA dehydrogenase (decanoyl-CoA) | Decanoyl-CoA (n-C10:0CoA) + FAD ⇌ Trans-Dec-2-enoyl-CoA + FADH2 | cytosol | 1.3.99.3 | WP_029705380.1 or WP_029705395.1 or WP_029705668.1 or WP_029707135.1 or WP_029707136.1 or WP_029707243.1 or WP_029707448.1 or WP_029709654.1 | -
HACD4i: 3-hydroxyacyl-CoA dehydrogenase (3-oxodecanoyl-CoA) | (S)-3-Hydroxydecanoyl-CoA + NAD+ → 3-Oxodecanoyl-CoA + H+ + NADH | cytosol | 1.1.1.35 | WP_029705899.1 or WP_051392076.1 | -
ACACT6r: Acetyl-CoA C-acyltransferase (dodecanoyl-CoA) (r) | Acetyl-CoA + Dodecanoyl-CoA (n-C12:0CoA) ⇌ 3-Oxotetradecanoyl-CoA + CoA | cytosol | 2.3.1.9 | WP_029705386.1 or WP_029706921.1 or WP_029707016.1 or WP_029707489.1 | -
HACD6: 3-hydroxyacyl-CoA dehydrogenase (3-oxotetradecanoyl-CoA) | 3-Oxotetradecanoyl-CoA + H+ + NADH ⇌ (S)-3-Hydroxytetradecanoyl-CoA + NAD+ | cytosol | 1.1.1.35 | WP_029705384.1 | -
HACD6i: 3-hydroxyacyl-CoA dehydrogenase (3-oxotetradecanoyl-CoA) | (S)-3-Hydroxytetradecanoyl-CoA + NAD+ → 3-Oxotetradecanoyl-CoA + H+ + NADH | cytosol | 1.1.1.35 | WP_029705899.1 or WP_051392076.1 | -
ACACT7r: Acetyl-CoA C-acyltransferase (tetradecanoyl-CoA) (r) | Acetyl-CoA + Tetradecanoyl-CoA (n-C14:0CoA) ⇌ 3-Oxohexadecanoyl-CoA + CoA | cytosol | 2.3.1.9 | WP_029705386.1 or WP_029706921.1 or WP_029707016.1 or WP_029707489.1 | -
HACD7: 3-hydroxyacyl-CoA dehydrogenase (3-oxohexadecanoyl-CoA) | 3-Oxohexadecanoyl-CoA + H+ + NADH ⇌ (S)-3-Hydroxyhexadecanoyl-CoA + NAD+ | cytosol | 1.1.1.35 | WP_029705384.1 | -
HACD7i: 3-hydroxyacyl-CoA dehydrogenase (3-oxohexadecanoyl-CoA) | (S)-3-Hydroxyhexadecanoyl-CoA + NAD+ → 3-Oxohexadecanoyl-CoA + H+ + NADH | cytosol | 1.1.1.35 | WP_029705899.1 or WP_051392076.1 | -
ACCOAC: Acetyl-CoA carboxylase | Acetyl-CoA + ATP + Bicarbonate → ADP + H+ + Malonyl-CoA + Phosphate | cytosol | 6.4.1.2 | WP_029706852.1 and WP_029709426.1 and WP_029709427.1 and WP_029709611.1 | -
MCOATA: Malonyl-CoA-ACP transacylase | Acyl carrier protein + Malonyl-CoA ⇌ CoA + Malonyl-[acyl-carrier protein] | cytosol | 2.3.1.86 | WP_029709109.1 or (WP_029709107.1 and WP_029709109.1) | -
C120SN: Fatty acid biosynthesis (n-C12:0) | Acetoacetyl-ACP + 14 H+ + 4 Malonyl-[acyl-carrier protein] + 10 NADPH → 4 Acyl carrier protein + 4 CO2 + Dodecanoyl-ACP (n-C12:0ACP) + 5 H2O + 10 NADP+ | cytosol | - | (WP_029705880.1 and WP_029706439.1 and WP_029709108.1 and WP_029709545.1) or (WP_029705880.1 and WP_029709106.1 and WP_029709108.1 and WP_029709545.1) | -
ACOATA: Acetyl-CoA ACP transacylase | Acyl carrier protein + Acetyl-CoA ⇌ Acetyl-ACP + CoA | cytosol | 2.3.1.86 | WP_029706439.1 or WP_029706444.1 or WP_029709106.1 or WP_029709110.1 or (WP_029709107.1 and WP_029709110.1) | -
KAS14: Beta-ketoacyl-ACP synthase | Acetyl-ACP + H+ + Malonyl-[acyl-carrier protein] → Acyl carrier protein + Acetoacetyl-ACP + CO2 | cytosol | 2.3.1.86 | WP_029706439.1 or WP_029706444.1 or WP_029709106.1 or WP_029709110.1 | -
C140SN: Fatty acid biosynthesis (n-C14:0) | Acetoacetyl-ACP + 17 H+ + 5 Malonyl-[acyl-carrier protein] + 12 NADPH → 5 Acyl carrier protein + 5 CO2 + 6 H2O + Myristoyl-ACP (n-C14:0ACP) + 12 NADP+ | cytosol | - | (WP_029705880.1 and WP_029706439.1 and WP_029709108.1 and WP_029709545.1) or (WP_029705880.1 and WP_029709106.1 and WP_029709108.1 and WP_029709545.1) | -
C160SN: Fatty acid biosynthesis (n-C16:0) | Acetoacetyl-ACP + 20 H+ + 6 Malonyl-[acyl-carrier protein] + 14 NADPH → 6 Acyl carrier protein + 6 CO2 + 7 H2O + 14 NADP+ + Palmitoyl-ACP (n-C16:0ACP) | cytosol | - | (WP_029705880.1 and WP_029706439.1 and WP_029709108.1 and WP_029709545.1) or (WP_029705880.1 and WP_029709106.1 and WP_029709108.1 and WP_029709545.1) | -
KAS16: 3-hydroxy-myristoyl-ACP synthesis | Dodecanoyl-ACP (n-C12:0ACP) + 2 H+ + Malonyl-[acyl-carrier protein] + NADPH → (R)-3-Hydroxytetradecanoyl-[acyl-carrier protein] + Acyl carrier protein + CO2 + NADP+ | cytosol | - | (WP_029706439.1 and WP_029709108.1) or (WP_029709106.1 and WP_029709108.1) | -
KAS15: Beta-ketoacyl-ACP synthase (2) | Acetyl-CoA + H+ + Malonyl-[acyl-carrier protein] → Acetoacetyl-ACP + CO2 + CoA | cytosol | 2.3.1.180 | WP_029706444.1 or WP_029709106.1 or WP_029709110.1 | -
MACPD: Malonyl-ACP decarboxylase | H+ + Malonyl-[acyl-carrier protein] → Acetyl-ACP + CO2 | cytosol | 4.1.1.87 | WP_029706439.1 or WP_029706444.1 or WP_029709106.1 or WP_029709110.1 | -
ACACT5r: Acetyl-CoA C-acyltransferase (decanoyl-CoA) (r) | 3-Oxododecanoyl-CoA + CoA → Acetyl-CoA + Decanoyl-CoA (n-C10:0CoA) | cytosol | 2.3.1.9 | WP_029705386.1 or WP_029706921.1 or WP_029707016.1 or WP_029707489.1 | -
HACD5: 3-hydroxyacyl-CoA dehydrogenase (3-oxododecanoyl-CoA) | 3-Oxododecanoyl-CoA + H+ + NADH ⇌ (S)-3-Hydroxydodecanoyl-CoA + NAD+ | cytosol | 1.1.1.35 | WP_029705384.1 | -
HACD5i: 3-hydroxyacyl-CoA dehydrogenase (3-oxododecanoyl-CoA) | (S)-3-Hydroxydodecanoyl-CoA + NAD+ → 3-Oxododecanoyl-CoA + H+ + NADH | cytosol | 1.1.1.35 | WP_029705899.1 or WP_051392076.1 | -